Pathway: Arginine biosynthesis - Deinococcus deserti
KEGG pathway ddr00220
Organism: Deinococcus deserti (Prokaryotes > Bacteria > Deinococcota > Deinococcus)
The steps and any description are KEGG's general ones. This genome's genes are matched to them by orthology.
Class: Metabolism > Amino acid metabolism

Arginine biosynthesis, ornithine => arginine (module M00844, complete in this genome):
Step 1: Carbamoyl phosphate + L-Ornithine => L-Citrulline. Carbamoyl phosphate + L-Ornithine <=> Orthophosphate + L-Citrulline (R01398, EC 2.1.3.3). Catalysed by ornithine carbamoyltransferase: argF (Deide_07060).
Step 2: L-Citrulline + L-Aspartate => N-(L-Arginino)succinate. ATP + L-Citrulline + L-Aspartate <=> AMP + Diphosphate + N-(L-Arginino)succinate (R01954, EC 6.3.4.5). Catalysed by argininosuccinate synthase: Deide_00720.
Step 3: N-(L-Arginino)succinate => L-Arginine + Fumarate. N-(L-Arginino)succinate <=> Fumarate + L-Arginine (R01086, EC 4.3.2.1). Catalysed by argininosuccinate lyase: Deide_00760, Deide_1p00670.

Arginine biosynthesis, glutamate => acetylcitrulline => arginine (module M00845, partly present):
Step 1: L-Glutamate => N-Acetyl-L-glutamate. Acetyl-CoA + L-Glutamate <=> CoA + N-Acetyl-L-glutamate (R00259, EC 2.3.1.1). Catalysed by amino-acid N-acetyltransferase: Deide_00790; glutamate N-acetyltransferase / amino-acid N-acetyltransferase: Deide_10200.
Step 2: N-Acetyl-L-glutamate => N-Acetyl-L-glutamate 5-phosphate. ATP + N-Acetyl-L-glutamate <=> ADP + N-Acetyl-L-glutamate 5-phosphate (R02649, EC 2.7.2.8). Catalysed by acetylglutamate kinase: argB (Deide_02920).
Step 3: N-Acetyl-L-glutamate 5-phosphate => N-Acetyl-L-glutamate 5-semialdehyde. N-Acetyl-L-glutamate 5-semialdehyde + Orthophosphate + NADP+ <=> N-Acetyl-L-glutamate 5-phosphate + NADPH + H+ (R03443, EC 1.2.1.38). Catalysed by N-acetyl-gamma-glutamyl-phosphate reductase: Deide_07080.
Step 4: N-Acetyl-L-glutamate 5-semialdehyde => N-Acetylornithine. Reaction R02283. No gene is listed for this step.
Step 5: N-Acetylornithine + Carbamoyl phosphate => N-Acetyl-L-citrulline. Reaction R07245. No gene is listed for this step.
Step 6: N-Acetyl-L-citrulline => L-Citrulline. N-Acetyl-L-citrulline + H2O <=> Acetate + L-Citrulline (R09107, EC 3.5.1.16). Catalysed by acetylornithine deacetylase: Deide_1p01780.
Step 7: L-Citrulline + L-Aspartate => N-(L-Arginino)succinate. Reaction R01954 (Deide_00720), as in step 2 of module M00844.
Step 8: N-(L-Arginino)succinate => L-Arginine + Fumarate. Reaction R01086 (Deide_00760, Deide_1p00670), as in step 3 of module M00844.

Ornithine biosynthesis, glutamate => ornithine (module M00028, partly present):
Step 1: L-Glutamate => N-Acetyl-L-glutamate. Reaction R00259 (Deide_00790, Deide_10200), as in step 1 of module M00845.
Step 2: N-Acetyl-L-glutamate => N-Acetyl-L-glutamate 5-phosphate. Reaction R02649 (argB), as in step 2 of module M00845.
Step 3: N-Acetyl-L-glutamate 5-phosphate => N-Acetyl-L-glutamate 5-semialdehyde. Reaction R03443 (Deide_07080), as in step 3 of module M00845.
Step 4: N-Acetyl-L-glutamate 5-semialdehyde => N-Acetylornithine. Reaction R02283. No gene is listed for this step.
Step 5: N-Acetylornithine => L-Ornithine. N-Acetylornithine + H2O <=> Acetate + L-Ornithine (R00669, EC 3.5.1.16). Catalysed by acetylornithine deacetylase: Deide_1p01780. Alternatively: N-Acetylornithine + L-Glutamate <=> L-Ornithine + N-Acetyl-L-glutamate (R02282, EC 2.3.1.35). Catalysed by glutamate N-acetyltransferase / amino-acid N-acetyltransferase: Deide_10200.

Ornithine-ammonia cycle (module M00978, partly present):
Step 1: Ammonia => L-Glutamine. ATP + L-Glutamate + Ammonia <=> ADP + Orthophosphate + L-Glutamine (R00253, EC 6.3.1.2). Catalysed by glutamine synthetase: Deide_12570, Deide_12580, glnA (Deide_3p00760).
Step 2: L-Glutamine => Carbamoyl phosphate. 2 ATP + L-Glutamine + HCO3- + H2O <=> 2 ADP + Orthophosphate + L-Glutamate + Carbamoyl phosphate (R00575, EC 6.3.5.5). Catalysed by carbamoyl-phosphate synthase large subunit: carB (Deide_00700); carbamoyl-phosphate synthase small subunit: Deide_00810.
Step 3: Carbamoyl phosphate => L-Citrulline. Reaction R01398 (argF), as in step 1 of module M00844.
Step 4: L-Citrulline => N-(L-Arginino)succinate. Reaction R01954 (Deide_00720), as in step 2 of module M00844.
Step 5: N-(L-Arginino)succinate => L-Arginine. Reaction R01086 (Deide_00760, Deide_1p00670), as in step 3 of module M00844.
Step 6: L-Arginine => CO2 + Ammonia. Reaction R13308. No gene is listed for this step.

Ornithine biosynthesis, mediated by LysW, glutamate => ornithine (module M00763, partly present):
Step 1: L-Glutamate => LysW-L-glutamate. Reaction R10929. No gene is listed for this step.
Step 2: LysW-L-glutamate => LysW-L-glutamyl 5-phosphate. LysW-L-glutamate + ATP <=> LysW-L-glutamyl 5-phosphate + ADP (R10930, EC 2.7.2.19). Catalysed by [amino group carrier protein]-L-2-aminoadipate/L-glutamate 6-kinase: Deide_10430.
Step 3: LysW-L-glutamyl 5-phosphate => LysW-L-glutamate 5-semialdehyde. LysW-L-glutamyl 5-phosphate + NADPH + H+ <=> LysW-L-glutamate 5-semialdehyde + NADP+ + Orthophosphate (R10931, EC 1.2.1.106). Catalysed by [amino group carrier protein]-6-phospho-L-2-aminoadipate/5-phospho-L-glutamate reductase: Deide_10350.
Step 4: LysW-L-glutamate 5-semialdehyde => LysW-L-ornithine. LysW-L-glutamate 5-semialdehyde + L-Glutamate <=> LysW-L-ornithine + 2-Oxoglutarate (R10932, EC 2.6.1.-). Catalysed by [amino-group carrier protein]-gamma-(L-lysyl/L-ornithyl)-L-glutamate aminotransferase: argD (Deide_16910).
Step 5: LysW-L-ornithine => L-Ornithine. LysW-L-ornithine + H2O <=> L-Ornithine + alpha-Aminoadipate carrier protein LysW (R10933, EC 3.5.1.132). Catalysed by [amino group carrier protein]-lysine/ornithine hydrolase: lysK (Deide_17960).

Further reactions:
* L-Arginine => L-Ornithine + Urea. L-Arginine + H2O <=> L-Ornithine + Urea (R00551, EC 3.5.3.1). Catalysed by arginase: rocF (Deide_02960).
* L-Glutamate <=> Ammonia. L-Glutamate + NAD+ + H2O <=> 2-Oxoglutarate + Ammonia + NADH + H+ (R00243, EC 1.4.1.3). Catalysed by glutamate dehydrogenase (NAD(P)+): gdhA (Deide_18260), gdhA (Deide_18270).
* L-Glutamate <=> Ammonia. L-Glutamate + NADP+ + H2O <=> 2-Oxoglutarate + Ammonia + NADPH + H+ (R00248, EC 1.4.1.3). Catalysed by glutamate dehydrogenase (NAD(P)+): gdhA.
* L-Arginine <=> L-Citrulline. 2 L-Arginine + 3 Reduced flavodoxin + 4 Oxygen <=> 2 L-Citrulline + 2 Nitric oxide + 3 Oxidized flavodoxin + 4 H2O (R11711, EC 1.14.14.47). Catalysed by nitric-oxide synthase, bacterial: Deide_13130.
* L-Glutamine => Ammonia. L-Glutamine + H2O <=> L-Glutamate + Ammonia (R00256, EC 3.5.1.2, 6.3.5.5). Catalysed by carbamoyl-phosphate synthase large subunit: carB; carbamoyl-phosphate synthase small subunit: Deide_00810; phosphoribosylformylglycinamidine synthase subunit PurQ / glutaminase: purQ (Deide_21300).
* 2-Oxoglutarate => L-Glutamate. L-Aspartate + 2-Oxoglutarate <=> Oxaloacetate + L-Glutamate (R00355, EC 2.6.1.1). Catalysed by aspartate aminotransferase: Deide_14530.

Other genes on the map:
* Deide_13440: putative Lysine biosynthesis protein LysW [K05826]

Modules complete in this genome:
* Arginine biosynthesis, ornithine => arginine (M00844)
